Organism: Brassica oleracea
Source: MapMan bin assignment (PLAZA 5.0)

Genes assigned to this bin (2):
- BolC2t09212H
- BolC6t39879H

MapMan bin: Protein modification > glycosylation > N-linked glycosylation > DPMS dolichol-phosphate-mannose synthase complex > membrane-anchor component DPMS2
Identifier: 18.1.1.2.2
Parent bin: Protein modification > glycosylation > N-linked glycosylation > DPMS dolichol-phosphate-mannose synthase complex
